Organism: Triticum turgidum
Source: MapMan bin assignment (PLAZA 5.0)

Enzyme MraY (2):
TRITD3Av1G053970 TRITD3Bv1G063170

Enzyme MurG (1):
TRITD3Bv1G110800

MapMan bin: Cell cycle organisation > organelle division > plastid division > peptidoglycan system > GlcNAc:UDP-N-acetylmuramic acid pentapeptide-PP-undecaprenol formation
Identifier: 13.6.1.8.3
Parent bin: Cell cycle organisation > organelle division > plastid division > peptidoglycan system
Child terms with annotated genes: Cell cycle organisation > organelle division > plastid division > peptidoglycan system > GlcNAc:UDP-N-acetylmuramic acid pentapeptide-PP-undecaprenol formation > enzyme MraY (2); Cell cycle organisation > organelle division > plastid division > peptidoglycan system > GlcNAc:UDP-N-acetylmuramic acid pentapeptide-PP-undecaprenol formation > enzyme MurG (1)
